Organism: Oropetium thomaeum
Source: MapMan bin assignment (PLAZA 5.0)

Genes assigned to this bin (1):
- Ot_Chr10_g24140

MapMan bin: Vesicle trafficking > post-Golgi trafficking > clathrin coated vesicle (CCV) machinery > AP-5 cargo adaptor complex > medium subunit mu (AP5M)
Identifier: 22.3.1.6.3
Parent bin: Vesicle trafficking > post-Golgi trafficking > clathrin coated vesicle (CCV) machinery > AP-5 cargo adaptor complex
